BMPR2
Organism: Equus caballus

Ligands in cell-cell communication lists:
1. BMP10: listed by ConnectomeDB2025; inferred from the human pair; PMID 16049014, 22718755, 35643319
2. BMP15: listed by ConnectomeDB2025; inferred from the human pair; PMID 12419820, 22294741, 35643319
3. BMP2: listed by ConnectomeDB2025; inferred from the human pair; PMID 10712517, 10880444, 21702718, 7791754
4. BMP4: listed by ConnectomeDB2025; inferred from the human pair; PMID 28126904, 7644468, 7673243
5. BMP6: listed by ConnectomeDB2025; inferred from the human pair; PMID 10504300
6. BMP7: listed by ConnectomeDB2025; inferred from the human pair; PMID 35643319, 7791754
7. GDF2: listed by ConnectomeDB2025; inferred from the human pair; PMID 15851468, 17311849, 22718755
8. GDF5: listed by ConnectomeDB2025; inferred from the human pair; PMID 8702914, 9525338
9. GDF6: listed by ConnectomeDB2025; inferred from the human pair; PMID 16049014, 21702718, 9525338
10. GDF7: listed by ConnectomeDB2025; inferred from the human pair; PMID 16049014, 21702718
11. GDF9: listed by ConnectomeDB2025; inferred from the human pair; PMID 12135884
12. INHBA (Inhibin beta A chain): listed by ConnectomeDB2025; inferred from the human pair; PMID 12493742, 35643319
13. INHBB: listed by ConnectomeDB2025; inferred from the human pair; PMID 28126904, 35643319
14. LOC100068680: listed by ConnectomeDB2025; inferred from the human pair; PMID 28465413
15. NODAL: listed by ConnectomeDB2025; inferred from the human pair; PMID 35643319